L-arginine biosynthesis in Paraburkholderia steynii

Class: Amino-acid biosynthesis. Proteins placed by automatic annotation (unreviewed entries).

Sub-pathway: N(2)-acetyl-L-ornithine from L-glutamate
Step 1 of 4: amino-acid N-acetyltransferase (EC 2.3.1.1). Genes: argA (SAMN04487926_101321, A0A7Z7B030)
  L-glutamate + acetyl-CoA = N-acetyl-L-glutamate + CoA + H(+) [RHEA:24292]
Step 1 of 4: amino-acid N-acetyltransferase (EC 2.3.1.1); glutamate N-acetyltransferase (EC 2.3.1.35). Genes: argJ (BZM27_13425, A0A4R0XLX9), argJ (SAMN04487926_110251, A0A7Z7B7K3)
  L-glutamate + acetyl-CoA = N-acetyl-L-glutamate + CoA + H(+) [RHEA:24292]
  N(2)-acetyl-L-ornithine + L-glutamate = N-acetyl-L-glutamate + L-ornithine [RHEA:15349]
Step 2 of 4: acetylglutamate kinase (EC 2.7.2.8). Genes: argB (BZM27_22135, A0A4R0XE56), argB (SAMN04487926_1073, A0A7Z7B703)
  N-acetyl-L-glutamate + ATP = N-acetyl-L-glutamyl 5-phosphate + ADP [RHEA:14629]
Step 3 of 4: N-acetyl-gamma-glutamyl-phosphate reductase (EC 1.2.1.38). Genes: argC (BZM27_20545, A0A4R0XJF1), argC (BZM27_04245, A0A4R0XN79), argC (SAMN04487926_107305, A0A7Z7B5U8), argC (SAMN04487926_109140, A0A7Z7FIR4)
  N-acetyl-L-glutamate 5-semialdehyde + phosphate + NADP(+) = N-acetyl-L-glutamyl 5-phosphate + NADPH + H(+) [RHEA:21588]
Step 4 of 4: acetylornithine transaminase (EC 2.6.1.11). Genes: argD (BZM27_43095, A0A4R0X231), argD (BZM27_30770, A0A4R0XI21), argD (BZM27_19025, A0A4R0XM68), argD (SAMN04487926_11764, A0A7Z7BBW2), argD (SAMN04487926_12966, A0A7Z7BE91), argD (SAMN04487926_106189, A0A7Z7FGK2)
  N(2)-acetyl-L-ornithine + 2-oxoglutarate = N-acetyl-L-glutamate 5-semialdehyde + L-glutamate [RHEA:18049]

Sub-pathway: carbamoyl phosphate from bicarbonate
Step 1 of 1: carbamoyl-phosphate synthase (glutamine-hydrolyzing) (EC 6.3.5.5). Genes: carA (BZM27_18500, A0A4R0XMB1), carA (SAMN04487926_101530, A0A7Z7B4X4)
  hydrogencarbonate + L-glutamine + 2 ATP + H2O = carbamoyl phosphate + L-glutamate + 2 ADP + phosphate + 2 H(+) [RHEA:18633]
  L-glutamine + H2O = L-glutamate + NH4(+) [RHEA:15889]
Step 1 of 1: carbamoyl-phosphate synthase (glutamine-hydrolyzing) (EC 6.3.5.5); carbamoyl-phosphate synthase (ammonia) (EC 6.3.4.16). Genes: carB (SAMN04487926_101529, A0A7Z7B0G4)
  hydrogencarbonate + L-glutamine + 2 ATP + H2O = carbamoyl phosphate + L-glutamate + 2 ADP + phosphate + 2 H(+) [RHEA:18633]
  hydrogencarbonate + NH4(+) + 2 ATP = carbamoyl phosphate + 2 ADP + phosphate + 2 H(+) [RHEA:18029]

Sub-pathway: L-arginine from L-ornithine and carbamoyl phosphate
Step 1 of 3: ornithine carbamoyltransferase (EC 2.1.3.3). Genes: BZM27_39215 (A0A4R0X751), SAMN04487926_13287 (A0A7Z7BEZ8)
  carbamoyl phosphate + L-ornithine = L-citrulline + phosphate + H(+) [RHEA:19513]
Step 2 of 3: argininosuccinate synthase (EC 6.3.4.5). Genes: argG (SAMN04487926_1257, A0A7Z7BD28)
  L-citrulline + L-aspartate + ATP = 2-(N(omega)-L-arginino)succinate + AMP + diphosphate + H(+) [RHEA:10932]
Step 3 of 3: argininosuccinate lyase (EC 4.3.2.1). Genes: argH (SAMN04487926_111124, A0A7Z7B7V3)
  2-(N(omega)-L-arginino)succinate = fumarate + L-arginine [RHEA:24020]
